# DNA damage response > base excision repair (BER) > apurinic/apyrimidinic (AP) endonuclease activities

Organism: Setaria viridis
Source: MapMan bin assignment (PLAZA 5.0)

DNA damage response > base excision repair (BER) > apurinic/apyrimidinic (AP) endonuclease activities > AP-endonuclease (APE1) (1):
LOC117849943

DNA damage response > base excision repair (BER) > apurinic/apyrimidinic (AP) endonuclease activities > AP-endonuclease (APE2) (1):
LOC117843741

DNA damage response > base excision repair (BER) > apurinic/apyrimidinic (AP) endonuclease activities > AP-endonuclease (ARP) (2):
LOC117859296, LOC117857885

Identifier: 14.5.10
Parent bin: DNA damage response > base excision repair (BER)
Child terms with annotated genes: DNA damage response > base excision repair (BER) > apurinic/apyrimidinic (AP) endonuclease activities > AP-endonuclease (APE1) (1); DNA damage response > base excision repair (BER) > apurinic/apyrimidinic (AP) endonuclease activities > AP-endonuclease (APE2) (1); DNA damage response > base excision repair (BER) > apurinic/apyrimidinic (AP) endonuclease activities > AP-endonuclease (ARP) (2)
